MapMan bin: Cell division > mitochondrion/peroxisome binary fission > mitochondrion fission > regulatory protein (FRIENDLY)
Species: Spirodela polyrhiza
Database: MapMan bin assignment (MapMan store resource 545)
Identifier: 13.6.5.2
Parent bin: Cell division > mitochondrion/peroxisome binary fission > mitochondrion fission

Genes assigned to this bin (1):
- spipo28g0004500
